Nicotinate and nicotinamide metabolism in unclassified Butyricimonas (metagenomic species pangenome msp_1340)
Subsystem of Gut microbiome atlas model msp_1340, a genome-scale metabolic model of unclassified Butyricimonas (metagenomic species pangenome msp_1340). It holds 16 reactions.
The model file names no subsystems; reactions are grouped by the subsystem or pathway that their identifiers have in BiGG, VMH, KEGG or MetaCyc, so a group may be only a fragment of its pathway.

reaction | equation | compartment | EC | gene rule | PMID
NAD+ phosphohydrolase | H2O + NAD -> AMP + Nicotinamide ribonucleotide | cytosol | 3.6.1.22, 3.6.1.9 | - | -
ATP:nicotinamide-nucleotide adenylyltransferase | ATP + Nicotinamide ribonucleotide <-> NAD + PPi | cytosol | 2.7.7.1, 2.7.7.18 | - | -
Nicotinamide-D-ribonucleotide amidohydrolase | H2O + Nicotinamide ribonucleotide -> NH3 + Nicotinate ribonucleotide | cytosol | 3.5.1.42 | - | -
Nicotinate D-ribonucleotide:pyrophosphate phosphoribosyltransferase | PPi + Nicotinate ribonucleotide <-> H+ + PRPP + Niacin | cytosol | 2.4.2.11 | - | -
Nicotinate-nucleotide:pyrophosphate phosphoribosyltransferase | CO2 + PPi + Nicotinate ribonucleotide <-> 2 H+ + PRPP + Quinolinate | cytosol | 2.4.2.19 | - | -
Nicotinate D-ribonucleoside:orthophosphate ribosyltransferase | Phosphate + Nicotinate D-ribonucleoside <-> Niacin + Ribose 1-phosphate | cytosol | 2.4.2.1 | - | -
N-Ribosylnicotinamide:orthophosphate ribosyltransferase | Phosphate + N-Ribosylnicotinamide <-> Nicotinamide + Ribose 1-phosphate | cytosol | 2.4.2.1 | - | -
Nicotinamide amidohydrolase | H2O + Nicotinamide -> NH3 + Niacin | cytosol | 3.5.1.19 | - | -
ATP:nicotinamide-nucleotide adenylyltransferase | ATP + Nicotinate ribonucleotide <-> PPi + Deamido-NAD | cytosol | 2.7.7.1, 2.7.7.18 | - | -
Deamido-NAD+:L-glutamine amido-ligase (AMP-forming) | H2O + ATP + L-Glutamine + Deamido-NAD -> NAD + PPi + AMP + L-Glutamate | cytosol | 6.3.5.1 | - | -
Deamino-NAD+ nucleotidohydrolase | H2O + Deamido-NAD -> AMP + Nicotinate ribonucleotide | cytosol | 3.6.1.9, 3.6.1.22 | - | -
Nicotinate D-ribonucleotide phosphohydrolase | H2O + Nicotinate ribonucleotide -> Phosphate + H+ + Nicotinate D-ribonucleoside | cytosol | 3.1.3.5 | - | -
Nicotinamide ribonucleotide phosphohydrolase | H2O + Nicotinamide ribonucleotide -> Phosphate + H+ + N-Ribosylnicotinamide | cytosol | 3.1.3.5 | - | -
ATP:NAD+ 2'-phosphotransferase | ATP + NAD -> NADP + ADP | cytosol | 2.7.1.23 | - | -
L-aspartate oxidase | O2 + L-Aspartate -> H2O2 + H+ + Iminoaspartate | cytosol | 1.4.3.16 | - | -
quinolinate synthase | Glycerone-phosphate + Iminoaspartate -> 2 H2O + Phosphate + H+ + Quinolinate | cytosol | 2.5.1.72 | - | -